Organism: Massarina eburnea CBS 473.64. Proteins placed by automatic annotation (unreviewed entries).

Sub-pathway: L-alanine and anthranilate from L-kynurenine
Step 1 of 1: kynureninase (EC 3.7.1.3). Genes: BNA5 (P280DRAFT_419110, A0A6A6SB78)
  L-kynurenine + H2O = anthranilate + L-alanine + H(+) [RHEA:16813]
  3-hydroxy-L-kynurenine + H2O = 3-hydroxyanthranilate + L-alanine + H(+) [RHEA:25143]
Step 1 of 1: kynureninase (EC 3.7.1.3). Genes: BNA5 (P280DRAFT_514983, A0A6A6S8D2)
  3-hydroxy-L-kynurenine + H2O = 3-hydroxyanthranilate + L-alanine + H(+) [RHEA:25143]
  L-kynurenine + H2O = anthranilate + L-alanine + H(+) [RHEA:16813]

Pathway: L-kynurenine degradation (amino-acid degradation) in Massarina eburnea CBS 473.64.
